5-phospho-alpha-D-ribose 1-diphosphate biosynthesis in Jeotgalibacillus proteolyticus

Class: Metabolic intermediate biosynthesis. Proteins placed by automatic annotation (unreviewed entries).

Sub-pathway: 5-phospho-alpha-D-ribose 1-diphosphate from D-ribose 5-phosphate (route I)
Step 1 of 1: ribose-phosphate diphosphokinase (EC 2.7.6.1). Genes: prs (C4B60_20445, A0A2S5G6I1)
  D-ribose 5-phosphate + ATP = 5-phospho-alpha-D-ribose 1-diphosphate + AMP + H(+) [RHEA:15609]

Not placed at a step:
Member: phosphopentomutase (EC 5.4.2.7). Genes: deoB (C4B60_04415, A0A2S5GEI1)
  alpha-D-ribose 1-phosphate = D-ribose 5-phosphate [RHEA:18793]
  2-deoxy-alpha-D-ribose 1-phosphate = 2-deoxy-D-ribose 5-phosphate [RHEA:27658]
